Caffeine metabolism - Leptonychotes weddellii (Weddell seal)
KEGG pathway lww00232
Organism: Leptonychotes weddellii (Weddell seal) (Eukaryotes > Animals > Mammals > Carnivora)
The steps and any description are KEGG's general ones. This genome's genes are matched to them by orthology.
Class: Metabolism > Biosynthesis of other secondary metabolites

Reactions
Caffeine => 1,7-Dimethylxanthine. Caffeine + NADPH + Oxygen + H+ <=> 1,7-Dimethylxanthine + NADP+ + Formaldehyde + H2O (R07939, EC 1.14.14.1). Catalysed by cytochrome P450 family 1 subfamily A2: 102742108.
1-Methylxanthine => 1-Methyluric acid. 1-Methylxanthine + H2O + Oxygen <=> 1-Methyluric acid + Hydrogen peroxide (R07942, EC 1.17.3.2). Catalysed by xanthine dehydrogenase/oxidase: XDH (102731349).
1,3,7-Trimethyluric acid => 3,6,8-Trimethylallantoin. 1,3,7-Trimethyluric acid + Oxygen + 2 H2O <=> 3,6,8-Trimethylallantoin + CO2 + Hydrogen peroxide (R07981, EC 1.7.3.3). Catalysed by urate oxidase: 102731882.
1,7-Dimethylxanthine <=> 5-Acetylamino-6-formylamino-3-methyluracil (R07940, EC 2.3.1.5). Catalysed by arylamine N-acetyltransferase: 102735960.
1,7-Dimethylxanthine <=> 1-Methylxanthine (R07943, EC 1.14.14.1). Catalysed by cytochrome P450 family 1 subfamily A2: 102742108.
1,7-Dimethylxanthine <=> 1,7-Dimethyluric acid (R07945, EC 1.14.14.1). Catalysed by cytochrome P450 family 1 subfamily A2: 102742108.
1,7-Dimethylxanthine => 1,7-Dimethyluric acid. 1,7-Dimethylxanthine + Oxygen + H2O <=> 1,7-Dimethyluric acid + Hydrogen peroxide (R07977, EC 1.17.3.2). Catalysed by xanthine dehydrogenase/oxidase: XDH.
Theobromine => 3,7-Dimethyluric acid. Theobromine + H2O + Oxygen <=> 3,7-Dimethyluric acid + Hydrogen peroxide (R07978, EC 1.17.3.2). Catalysed by xanthine dehydrogenase/oxidase: XDH.
7-Methylxanthine => 7-Methyluric acid. 7-Methylxanthine + Oxygen + H2O <=> 7-Methyluric acid + Hydrogen peroxide (R07979, EC 1.17.3.2). Catalysed by xanthine dehydrogenase/oxidase: XDH.
